MapMan bin: Photosynthesis > photophosphorylation > chlororespiration > NADH dehydrogenase-like (NDH) complex > lumen subcomplex L > component PnsL2/PQL1
Species: Triticum turgidum
Database: MapMan bin assignment (PLAZA 5.0)
Identifier: 1.1.8.1.4.2
Parent bin: Photosynthesis > photophosphorylation > chlororespiration > NADH dehydrogenase-like (NDH) complex > lumen subcomplex L

Genes assigned to this bin (2):
- TRITD6Av1G125770
- TRITD6Bv1G118710
